Organism: Pseudothauera lacus. Proteins placed by automatic annotation (unreviewed entries).

Sub-pathway: iminoaspartate from L-aspartate (oxidase route)
Step 1 of 1: L-aspartate oxidase (EC 1.4.3.16). Genes: C8261_00275 (A0A2T4IJI1)
  L-aspartate + O2 = iminosuccinate + H2O2 [RHEA:25876]

Sub-pathway: quinolinate from iminoaspartate
Step 1 of 1: quinolinate synthase (EC 2.5.1.72). Genes: nadA (C8261_13580, A0A2T4ICI4)
  iminosuccinate + dihydroxyacetone phosphate = quinolinate + phosphate + 2 H2O + H(+) [RHEA:25888]

Sub-pathway: nicotinate D-ribonucleotide from quinolinate
Step 1 of 1: nicotinate-nucleotide diphosphorylase (carboxylating) (EC 2.4.2.19). Genes: C8261_08840 (A0A2T4IF45)
  nicotinate beta-D-ribonucleotide + CO2 + diphosphate = quinolinate + 5-phospho-alpha-D-ribose 1-diphosphate + 2 H(+) [RHEA:12733]

Sub-pathway: deamido-NAD(+) from nicotinate D-ribonucleotide
Step 1 of 1: nicotinate-nucleotide adenylyltransferase (EC 2.7.7.18). Genes: nadD (C8261_13760, A0A2T4ICQ4)
  nicotinate beta-D-ribonucleotide + ATP + H(+) = deamido-NAD(+) + diphosphate [RHEA:22860]

Sub-pathway: NAD(+) from deamido-NAD(+) (L-Gln route)
Step 1 of 1: NAD(+) synthase (glutamine-hydrolyzing) (EC 6.3.5.1). Genes: nadE (C8261_04295, A0A2T4IIB0)
  deamido-NAD(+) + L-glutamine + ATP + H2O = L-glutamate + AMP + diphosphate + NAD(+) + H(+) [RHEA:24384]

Pathway: NAD(+) biosynthesis (cofactor biosynthesis) in Pseudothauera lacus.
